Selenocysteinyl-tRNA(Sec) biosynthesis in Halovibrio salipaludis

Class: Aminoacyl-tRNA biosynthesis. Proteins placed by automatic annotation (unreviewed entries).

Sub-pathway: L-seryl-tRNA(Sec) from L-serine and tRNA(Sec)
Step 1 of 1: serine--tRNA ligase (EC 6.1.1.11). Genes: serS (CK501_05505, A0A2A2F875)
  tRNA(Sec) + L-serine + ATP = L-seryl-tRNA(Sec) + AMP + diphosphate + H(+) [RHEA:42580]
  tRNA(Ser) + L-serine + ATP = L-seryl-tRNA(Ser) + AMP + diphosphate + H(+) [RHEA:12292]
